Cholesterol metabolism in Turnix velox

Class: Steroid metabolism. Proteins placed by automatic annotation (unreviewed entries).

Member: glucosylceramidase (EC 3.2.1.45); galactosylceramidase (EC 3.2.1.46). Genes: Gba_1 (TURVEL_R12548, A0A7L3LPM3)
  a beta-D-glucosyl-(1<->1')-N-acylsphing-4-enine + H2O = an N-acylsphing-4-enine + D-glucose [RHEA:13269]
  a beta-D-glucosyl-(1<->1')-N-acylsphing-4-enine + cholesterol = cholesteryl 3-beta-D-glucoside + an N-acylsphing-4-enine [RHEA:58264]
  1-(beta-D-galactosyl)-N-dodecanoylsphing-4-enine + cholesterol = cholesteryl 3-beta-D-galactoside + N-dodecanoylsphing-4-enine [RHEA:70255]
  a beta-D-galactosyl-(1<->1')-N-acylsphing-4-enine + cholesterol = cholesteryl 3-beta-D-galactoside + an N-acylsphing-4-enine [RHEA:70235]
  cholesteryl 3-beta-D-glucoside + H2O = cholesterol + D-glucose [RHEA:11956]
  a beta-D-galactosyl-(1<->1')-N-acylsphing-4-enine + H2O = D-galactose + an N-acylsphing-4-enine [RHEA:14297]
  beta-D-glucosyl-N-(9Z-octadecenoyl)-sphing-4E-enine + cholesterol = N-(9Z-octadecenoyl)-sphing-4-enine + cholesteryl 3-beta-D-glucoside [RHEA:58324]
  beta-D-glucosyl-N-dodecanoylsphing-4-enine + cholesterol = N-dodecanoylsphing-4-enine + cholesteryl 3-beta-D-glucoside [RHEA:70307]
  beta-D-glucosyl-(1<->1)-N-octadecanoylsphing-4-enine + cholesterol = cholesteryl 3-beta-D-glucoside + N-octadecanoylsphing-4-enine [RHEA:70311]
  beta-D-glucosyl-N-octanoylsphing-4E-enine + cholesterol = N-octanoylsphing-4-enine + cholesteryl 3-beta-D-glucoside [RHEA:70303]
  beta-D-glucosyl-(1<->1')-N-(15Z-tetracosenoyl)-sphing-4-enine + cholesterol = N-(15Z-tetracosenoyl)-sphing-4-enine + cholesteryl 3-beta-D-glucoside [RHEA:70315]
  a beta-D-xylosyl-(1<->1')-N-acylsphing-4-enine + cholesterol = cholesteryl 3-beta-D-xyloside + an N-acylsphing-4-enine [RHEA:70239]
  beta-D-xylosyl-(1<->1')-N-(9Z-octadecenoyl)-sphing-4-enine + cholesterol = cholesteryl 3-beta-D-xyloside + N-(9Z-octadecenoyl)-sphing-4-enine [RHEA:70251]
Member: adrenodoxin-NADP(+) reductase (EC 1.18.1.6). Genes: Fdxr (TURVEL_R01038, A0A7L3L5C3)
  2 reduced [adrenodoxin] + NADP(+) + H(+) = 2 oxidized [adrenodoxin] + NADPH [RHEA:42312]
Member: glucosylceramidase (EC 3.2.1.45); galactosylceramidase (EC 3.2.1.46). Genes: Gba_4 (TURVEL_R00985, A0A7L3LZB4)
  1-(beta-D-galactosyl)-N-dodecanoylsphing-4-enine + cholesterol = cholesteryl 3-beta-D-galactoside + N-dodecanoylsphing-4-enine [RHEA:70255]
  a beta-D-glucosyl-(1<->1')-N-acylsphing-4-enine + H2O = an N-acylsphing-4-enine + D-glucose [RHEA:13269]
  a beta-D-glucosyl-(1<->1')-N-acylsphing-4-enine + cholesterol = cholesteryl 3-beta-D-glucoside + an N-acylsphing-4-enine [RHEA:58264]
  cholesteryl 3-beta-D-glucoside + H2O = cholesterol + D-glucose [RHEA:11956]
  a beta-D-galactosyl-(1<->1')-N-acylsphing-4-enine + cholesterol = cholesteryl 3-beta-D-galactoside + an N-acylsphing-4-enine [RHEA:70235]
  beta-D-glucosyl-N-(9Z-octadecenoyl)-sphing-4E-enine + cholesterol = N-(9Z-octadecenoyl)-sphing-4-enine + cholesteryl 3-beta-D-glucoside [RHEA:58324]
  a beta-D-galactosyl-(1<->1')-N-acylsphing-4-enine + H2O = D-galactose + an N-acylsphing-4-enine [RHEA:14297]
  beta-D-glucosyl-N-octanoylsphing-4E-enine + cholesterol = N-octanoylsphing-4-enine + cholesteryl 3-beta-D-glucoside [RHEA:70303]
  beta-D-glucosyl-(1<->1')-N-(15Z-tetracosenoyl)-sphing-4-enine + cholesterol = N-(15Z-tetracosenoyl)-sphing-4-enine + cholesteryl 3-beta-D-glucoside [RHEA:70315]
  beta-D-xylosyl-(1<->1')-N-(9Z-octadecenoyl)-sphing-4-enine + cholesterol = cholesteryl 3-beta-D-xyloside + N-(9Z-octadecenoyl)-sphing-4-enine [RHEA:70251]
  a beta-D-xylosyl-(1<->1')-N-acylsphing-4-enine + cholesterol = cholesteryl 3-beta-D-xyloside + an N-acylsphing-4-enine [RHEA:70239]
  beta-D-glucosyl-N-dodecanoylsphing-4-enine + cholesterol = N-dodecanoylsphing-4-enine + cholesteryl 3-beta-D-glucoside [RHEA:70307]
  beta-D-glucosyl-(1<->1)-N-octadecanoylsphing-4-enine + cholesterol = cholesteryl 3-beta-D-glucoside + N-octadecanoylsphing-4-enine [RHEA:70311]
Member: glucosylceramidase (EC 3.2.1.45); galactosylceramidase (EC 3.2.1.46). Genes: Gba_2 (TURVEL_R09993, A0A7L3LT84)
  1-(beta-D-galactosyl)-N-dodecanoylsphing-4-enine + cholesterol = cholesteryl 3-beta-D-galactoside + N-dodecanoylsphing-4-enine [RHEA:70255]
  a beta-D-glucosyl-(1<->1')-N-acylsphing-4-enine + H2O = an N-acylsphing-4-enine + D-glucose [RHEA:13269]
  a beta-D-glucosyl-(1<->1')-N-acylsphing-4-enine + cholesterol = cholesteryl 3-beta-D-glucoside + an N-acylsphing-4-enine [RHEA:58264]
  a beta-D-galactosyl-(1<->1')-N-acylsphing-4-enine + H2O = D-galactose + an N-acylsphing-4-enine [RHEA:14297]
  beta-D-glucosyl-N-(9Z-octadecenoyl)-sphing-4E-enine + cholesterol = N-(9Z-octadecenoyl)-sphing-4-enine + cholesteryl 3-beta-D-glucoside [RHEA:58324]
  a beta-D-galactosyl-(1<->1')-N-acylsphing-4-enine + cholesterol = cholesteryl 3-beta-D-galactoside + an N-acylsphing-4-enine [RHEA:70235]
  cholesteryl 3-beta-D-glucoside + H2O = cholesterol + D-glucose [RHEA:11956]
  beta-D-xylosyl-(1<->1')-N-(9Z-octadecenoyl)-sphing-4-enine + cholesterol = cholesteryl 3-beta-D-xyloside + N-(9Z-octadecenoyl)-sphing-4-enine [RHEA:70251]
  beta-D-glucosyl-(1<->1)-N-octadecanoylsphing-4-enine + cholesterol = cholesteryl 3-beta-D-glucoside + N-octadecanoylsphing-4-enine [RHEA:70311]
  beta-D-glucosyl-N-octanoylsphing-4E-enine + cholesterol = N-octanoylsphing-4-enine + cholesteryl 3-beta-D-glucoside [RHEA:70303]
  beta-D-glucosyl-(1<->1')-N-(15Z-tetracosenoyl)-sphing-4-enine + cholesterol = N-(15Z-tetracosenoyl)-sphing-4-enine + cholesteryl 3-beta-D-glucoside [RHEA:70315]
  a beta-D-xylosyl-(1<->1')-N-acylsphing-4-enine + cholesterol = cholesteryl 3-beta-D-xyloside + an N-acylsphing-4-enine [RHEA:70239]
  beta-D-glucosyl-N-dodecanoylsphing-4-enine + cholesterol = N-dodecanoylsphing-4-enine + cholesteryl 3-beta-D-glucoside [RHEA:70307]
Member: glucosylceramidase (EC 3.2.1.45); galactosylceramidase (EC 3.2.1.46). Genes: Gba_3 (TURVEL_R09994, A0A7L3LRT9)
  1-(beta-D-galactosyl)-N-dodecanoylsphing-4-enine + cholesterol = cholesteryl 3-beta-D-galactoside + N-dodecanoylsphing-4-enine [RHEA:70255]
  a beta-D-galactosyl-(1<->1')-N-acylsphing-4-enine + cholesterol = cholesteryl 3-beta-D-galactoside + an N-acylsphing-4-enine [RHEA:70235]
  beta-D-glucosyl-N-(9Z-octadecenoyl)-sphing-4E-enine + cholesterol = N-(9Z-octadecenoyl)-sphing-4-enine + cholesteryl 3-beta-D-glucoside [RHEA:58324]
  cholesteryl 3-beta-D-glucoside + H2O = cholesterol + D-glucose [RHEA:11956]
  a beta-D-glucosyl-(1<->1')-N-acylsphing-4-enine + H2O = an N-acylsphing-4-enine + D-glucose [RHEA:13269]
  a beta-D-galactosyl-(1<->1')-N-acylsphing-4-enine + H2O = D-galactose + an N-acylsphing-4-enine [RHEA:14297]
  a beta-D-glucosyl-(1<->1')-N-acylsphing-4-enine + cholesterol = cholesteryl 3-beta-D-glucoside + an N-acylsphing-4-enine [RHEA:58264]
  beta-D-xylosyl-(1<->1')-N-(9Z-octadecenoyl)-sphing-4-enine + cholesterol = cholesteryl 3-beta-D-xyloside + N-(9Z-octadecenoyl)-sphing-4-enine [RHEA:70251]
  beta-D-glucosyl-(1<->1)-N-octadecanoylsphing-4-enine + cholesterol = cholesteryl 3-beta-D-glucoside + N-octadecanoylsphing-4-enine [RHEA:70311]
  beta-D-glucosyl-N-octanoylsphing-4E-enine + cholesterol = N-octanoylsphing-4-enine + cholesteryl 3-beta-D-glucoside [RHEA:70303]
  beta-D-glucosyl-(1<->1')-N-(15Z-tetracosenoyl)-sphing-4-enine + cholesterol = N-(15Z-tetracosenoyl)-sphing-4-enine + cholesteryl 3-beta-D-glucoside [RHEA:70315]
  beta-D-glucosyl-N-dodecanoylsphing-4-enine + cholesterol = N-dodecanoylsphing-4-enine + cholesteryl 3-beta-D-glucoside [RHEA:70307]
  a beta-D-xylosyl-(1<->1')-N-acylsphing-4-enine + cholesterol = cholesteryl 3-beta-D-xyloside + an N-acylsphing-4-enine [RHEA:70239]
